Organism: Heliorestis convoluta. Proteins placed by automatic annotation (unreviewed entries).

Sub-pathway: L-valine from pyruvate
Step 1 of 4: acetolactate synthase (EC 2.2.1.6). Genes: FTV88_0232 (A0A5Q2MX83), FTV88_0230 (A0A5Q2MYG1), FTV88_1679 (A0A5Q2MYH8), FTV88_1678 (A0A5Q2MYP6)
  2 pyruvate + H(+) = (2S)-2-acetolactate + CO2 [RHEA:25249]
Step 2 of 4: ketol-acid reductoisomerase (NADP(+)) (EC 1.1.1.86); ketol-acid reductoisomerase [NAD(P)(+)] (EC 1.1.1.383). Genes: ilvC (FTV88_0231, A0A5Q2N235)
  (2R)-2,3-dihydroxy-3-methylbutanoate + NADP(+) = (2S)-2-acetolactate + NADPH + H(+) [RHEA:22068]
  (2R,3R)-2,3-dihydroxy-3-methylpentanoate + NADP(+) = (S)-2-ethyl-2-hydroxy-3-oxobutanoate + NADPH + H(+) [RHEA:13493]
Step 3 of 4: dihydroxy-acid dehydratase (EC 4.2.1.9). Genes: ilvD (FTV88_0229, A0A5Q2MVZ4)
  (2R,3R)-2,3-dihydroxy-3-methylpentanoate = (S)-3-methyl-2-oxopentanoate + H2O [RHEA:27694]
  (2R)-2,3-dihydroxy-3-methylbutanoate = 3-methyl-2-oxobutanoate + H2O [RHEA:24809]
Step 4 of 4: branched-chain-amino-acid transaminase (EC 2.6.1.42). Genes: ilvE (FTV88_0228, A0A5Q2MVW2)
  L-valine + 2-oxoglutarate = 3-methyl-2-oxobutanoate + L-glutamate [RHEA:24813]
  L-isoleucine + 2-oxoglutarate = (S)-3-methyl-2-oxopentanoate + L-glutamate [RHEA:24801]
  L-leucine + 2-oxoglutarate = 4-methyl-2-oxopentanoate + L-glutamate [RHEA:18321]

Pathway: L-valine biosynthesis (amino-acid biosynthesis) in Heliorestis convoluta.
